(R)-mevalonate biosynthesis in Chloebia gouldiae

Class: Metabolic intermediate biosynthesis. Proteins placed by automatic annotation (unreviewed entries).

Sub-pathway: (R)-mevalonate from acetyl-CoA
Step 2 of 3: hydroxymethylglutaryl-CoA synthase (EC 2.3.3.10). Genes: DV515_00005421 (A0A3L8SP85)
  acetoacetyl-CoA + acetyl-CoA + H2O = (3S)-3-hydroxy-3-methylglutaryl-CoA + CoA + H(+) [RHEA:10188]
Step 3 of 3: hydroxymethylglutaryl-CoA reductase (NADPH) (EC 1.1.1.34). Genes: DV515_00005206 (A0A3L8SP84)
  (R)-mevalonate + 2 NADP(+) + CoA = (3S)-3-hydroxy-3-methylglutaryl-CoA + 2 NADPH + 2 H(+) [RHEA:15989]
